L-homocysteine biosynthesis in Mycolicibacterium pulveris

Class: Amino-acid biosynthesis. Proteins placed by automatic annotation (unreviewed entries).

Sub-pathway: L-homocysteine from S-adenosyl-L-homocysteine
Step 1 of 1: adenosylhomocysteinase (EC 3.13.2.1). Genes: ahcY (MPUL_08170, A0A7I7UG56)
  S-adenosyl-L-homocysteine + H2O = L-homocysteine + adenosine [RHEA:21708]
